Peptidoglycan biosynthesis in Pseudoselenomonas ruminis

Class: Cell wall biogenesis. Proteins placed by automatic annotation (unreviewed entries).

Member: D-alanine--D-alanine ligase (EC 6.3.2.4). Genes: ddl (FZ040_06665, A0A5D6W6U1)
  2 D-alanine + ATP = D-alanyl-D-alanine + ADP + phosphate + H(+) [RHEA:11224]
Member: UDP-N-acetylmuramate dehydrogenase (EC 1.3.1.98). Genes: murB (FZ040_01910, A0A5D6WCR5)
  UDP-N-acetyl-alpha-D-muramate + NADP(+) = UDP-N-acetyl-3-O-(1-carboxyvinyl)-alpha-D-glucosamine + NADPH + H(+) [RHEA:12248]
Member: glutamate racemase (EC 5.1.1.3). Genes: murI (FZ040_04065, A0A5D6W7Z9)
  L-glutamate = D-glutamate [RHEA:12813]
Member: UDP-N-acetylmuramoyl-L-alanine--D-glutamate ligase (EC 6.3.2.9). Genes: murD (FZ040_06650, A0A5D6W6F4)
  UDP-N-acetyl-alpha-D-muramoyl-L-alanine + D-glutamate + ATP = UDP-N-acetyl-alpha-D-muramoyl-L-alanyl-D-glutamate + ADP + phosphate + H(+) [RHEA:16429]
Member: UDP-N-acetylglucosamine 1-carboxyvinyltransferase (EC 2.5.1.7). Genes: murA (FZ040_13350, A0A5D6VVK9)
  phosphoenolpyruvate + UDP-N-acetyl-alpha-D-glucosamine = UDP-N-acetyl-3-O-(1-carboxyvinyl)-alpha-D-glucosamine + phosphate [RHEA:18681]
Member: UDP-N-acetylmuramate--L-alanine ligase (EC 6.3.2.8). Genes: murC (FZ040_06660, A0A5D6W9A1)
  UDP-N-acetyl-alpha-D-muramate + L-alanine + ATP = UDP-N-acetyl-alpha-D-muramoyl-L-alanine + ADP + phosphate + H(+) [RHEA:23372]
Member: UDP-N-acetylmuramoyl-L-alanyl-D-glutamate--2,6-diaminopimelate ligase (EC 6.3.2.13). Genes: murE (FZ040_06635, A0A5D6WA97)
  UDP-N-acetyl-alpha-D-muramoyl-L-alanyl-D-glutamate + meso-2,6-diaminopimelate + ATP = UDP-N-acetyl-alpha-D-muramoyl-L-alanyl-gamma-D-glutamyl-meso-2,6-diaminopimelate + ADP + phosphate + H(+) [RHEA:23676]
Member: peptidoglycan glycosyltransferase (EC 2.4.99.28). Genes: rodA (FZ040_06530, A0A5D6W5L1)
  [GlcNAc-(1->4)-Mur2Ac(oyl-L-Ala-gamma-D-Glu-L-Lys-D-Ala-D-Ala)](n)-di-trans,octa-cis-undecaprenyl diphosphate + beta-D-GlcNAc-(1->4)-Mur2Ac(oyl-L-Ala-gamma-D-Glu-L-Lys-D-Ala-D-Ala)-di-trans,octa-cis-undecaprenyl diphosphate = [GlcNAc-(1->4)-Mur2Ac(oyl-L-Ala-gamma-D-Glu-L-Lys-D-Ala-D-Ala)](n+1)-di-trans,octa-cis-undecaprenyl diphosphate + di-trans,octa-cis-undecaprenyl diphosphate + H(+) [RHEA:23708]
Member: UDP-N-acetylmuramoyl-tripeptide--D-alanyl-D-alanine ligase (EC 6.3.2.10). Genes: murF (FZ040_06640, A0A5D6W985)
  D-alanyl-D-alanine + UDP-N-acetyl-alpha-D-muramoyl-L-alanyl-gamma-D-glutamyl-meso-2,6-diaminopimelate + ATP = UDP-N-acetyl-alpha-D-muramoyl-L-alanyl-gamma-D-glutamyl-meso-2,6-diaminopimeloyl-D-alanyl-D-alanine + ADP + phosphate + H(+) [RHEA:28374]
Member: phospho-N-acetylmuramoyl-pentapeptide-transferase (EC 2.7.8.13). Genes: mraY (FZ040_06645, A0A5D6W6P7)
  UDP-N-acetyl-alpha-D-muramoyl-L-alanyl-gamma-D-glutamyl-meso-2,6-diaminopimeloyl-D-alanyl-D-alanine + di-trans,octa-cis-undecaprenyl phosphate = di-trans,octa-cis-undecaprenyl diphospho-N-acetyl-alpha-D-muramoyl-L-alanyl-D-glutamyl-meso-2,6-diaminopimeloyl-D-alanyl-D-alanine + UMP [RHEA:28386]
Member: undecaprenyldiphospho-muramoylpentapeptide beta-N-acetylglucosaminyltransferase (EC 2.4.1.227). Genes: murG (FZ040_06655, A0A5D6W9Y9)
  di-trans,octa-cis-undecaprenyl diphospho-N-acetyl-alpha-D-muramoyl-L-alanyl-D-glutamyl-meso-2,6-diaminopimeloyl-D-alanyl-D-alanine + UDP-N-acetyl-alpha-D-glucosamine = di-trans,octa-cis-undecaprenyl diphospho-[N-acetyl-alpha-D-glucosaminyl-(1->4)]-N-acetyl-alpha-D-muramoyl-L-alanyl-D-glutamyl-meso-2,6-diaminopimeloyl-D-alanyl-D-alanine + UDP + H(+) [RHEA:31227]
Other members. Genes: FZ040_07765 (A0A5D6W3S0), FZ040_02430 (A0A5D6WBS9), FZ040_02745 (A0A5D6WEB2)
